One subsystem of 53378.3 (emmamglass/ProbioticsAndWomensHealth), a genome-scale metabolic model of Mycobacterium paraffinicum: 12 reactions and 17 genes.
The model file names no subsystems; reactions are grouped by the subsystem or pathway that their identifiers have in BiGG, VMH, KEGG or MetaCyc, so a group may be only a fragment of its pathway.
The model names genes by KEGG entries, such as ais:BUW96_08720. These are probably homologs, not this organism's own genes.

1. CDP-4-dehydro-3,6-dideoxy-D-glucose:NAD+ 3-oxydoreductase, EC 1.17.1.1
   CDP-4-dehydro-3,6-dideoxy-D-glucose + H2O + NAD <=> CDP-4-dehydro-6-deoxy-D-glucose + NADH + H+  (cytosol)
   Genes: ais:BUW96_08720 or afi:Acife_2067

2. CDP-4-dehydro-3,6-dideoxy-D-glucose:NADP+ 3-oxydoreductase, EC 1.17.1.1
   H2O + NADP + CDP-4-dehydro-3,6-dideoxy-D-glucose <=> NADPH + H+ + CDP-4-dehydro-6-deoxy-D-glucose  (cytosol)
   Genes: ais:BUW96_08720 or afi:Acife_2067

3. UDP-N-acetylmuramate:NADP+ oxidoreductase, EC 1.1.1.158, 1.3.1.98
   UDP-MurNAc + NADP <=> NADPH + H+ + UDP-N-acetylglucosamine enolpyruvate  (cytosol)
   Genes: mchi:AN480_23800

4. UDP-N-acetylmuramate:NADP+ oxidoreductase, EC 1.1.1.158, 1.3.1.98
   UDP-MurNAc + NAD <=> NADH + H+ + UDP-N-acetylglucosamine enolpyruvate  (cytosol)
   Genes: mchi:AN480_23800

5. chitobiose N-acetylglucosaminohydrolase, EC 3.2.1.52
   Chitobiose + H2O <=> 2 N-Acetyl-beta-D-glucosamine  (cytosol)
   Genes: sru:SRU_0372 or srm:SRM_00449 or rmr:Rmar_0925 or rbar:AWN76_000305 or pth:PTH_2281 or mav:MAV_4920 or aaxa:NCTC10138_00181

6. N-Acetylmuramate 6-Phosphate Hydro-Lyase (N-Acetyl-D-Glucosamine 6-Phosphate Forming), EC 4.2.1.126
   2-acetamido-3-O-[(1R)-1-carboxylatoethyl]-2-deoxy-6-O-phosphonato-beta-D-glucopyranose + H2O <=> D-Lactate + N-Acetyl-D-glucosamine 6-phosphate  (cytosol)
   Genes: mnv:MNVI_23850

7. N-Acetyl-D-glucosamine-6-phosphate amidohydrolase, EC 3.5.1.25
   N-Acetyl-D-glucosamine 6-phosphate + H2O <=> Acetate + D-Glucosamine phosphate  (cytosol)
   Genes: acti:UA75_30020 or mmal:CKJ54_19940

8. Phosphoglucosamine Mutase, EC 5.4.2.10
   D-Glucosamine phosphate <=> D-Glucosamine1-phosphate  (cytosol)
   Genes: mav:MAV_4384

9. Glucosamine-1-Phosphate N-Acetyltransferase, EC 2.3.1.157
   Acetyl-CoA + D-Glucosamine1-phosphate => CoA + H+ + N-Acetyl-D-glucosamine1-phosphate  (cytosol)
   Genes: mchi:AN480_06375

10. Udp-N-Acetylglucosamine Diphosphorylase, EC 2.7.7.23
   N-Acetyl-D-glucosamine1-phosphate + UTP <=> PPi + UDP-N-acetylglucosamine  (cytosol)
   Genes: mchi:AN480_06375

11. Phosphoenolpyruvate:Udp-N-Acetyl-D-Glucosamine 1-Carboxyvinyl-Transferase, EC 2.5.1.7
   UDP-N-acetylglucosamine + Phosphoenolpyruvate => UDP-N-acetylglucosamine enolpyruvate + Phosphate  (cytosol)
   Genes: mit:OCO_15930

12. D-Glucosamine-6-Phosphate Aminohydrolase (Ketol Isomerizing), EC 3.5.99.6
   H2O + D-Glucosamine phosphate <=> NH3 + 6-O-phosphonato-beta-D-fructofuranose  (cytosol)
   Genes: bacc:BRDCF_p1026

Subsystem: Amino sugar and nucleotide sugar metabolism